A KEGG organism pathway
Organism: Candidatus Malacoplasma girerdii (Prokaryotes > Bacteria > Mycoplasmatota > Malacoplasma)
Genes are placed on KEGG's reference pathway by orthology. The organism may not use every step.
Only part of this genome's gene assignments is listed here.

[Reactions]
  L-Glutamate => L-Glutamyl-tRNA(Glu). tRNA(Glu) + L-Glutamate + ATP <=> L-Glutamyl-tRNA(Glu) + Diphosphate + AMP (R05578, EC 6.1.1.17). Catalysed by glutamyl-tRNA synthetase: glnS (MGM1_4180).

The pathway described above: Porphyrin metabolism - Candidatus Malacoplasma girerdii
KEGG pathway mgj00860
Class: Metabolism > Metabolism of cofactors and vitamins
